Gut microbiome atlas model msp_0404: Ubiquinone and other terpenoid-quinone biosynthesis
Organism: unclassified Clostridiales 5 (metagenomic species pangenome msp_0404)
8 reactions.
The model file names no subsystems; reactions are grouped by the subsystem or pathway that their identifiers have in BiGG, VMH, KEGG or MetaCyc, so a group may be only a fragment of its pathway.

reaction | equation | compartment | EC | gene rule | PMID
L-Tyrosine:2-oxoglutarate aminotransferase | 2-Oxoglutarate + L-Tyrosine <=> L-Glutamate + p-hydroxyphenylpyruvate | cytosol | 2.6.1.1, 2.6.1.1, 2.6.1.9, 2.6.1.5, 2.6.1.57, 2.6.1.9 | - | -
2-octaprenyl-6-hydroxyphenol methylase | S-Adenosyl-L-methionine + 2-Octaprenyl-6-hydroxyphenol => S-Adenosyl-homocysteine + H+ + 2-Octaprenyl-6-methoxyphenol | cytosol | 2.1.1.64 | - | -
3-demethylubiquinone-9 3-o-methyltransferase | S-Adenosyl-L-methionine + 2-Octaprenyl-3-methyl-5-hydroxy-6-methoxy-1,4-benzoquinone <=> S-Adenosyl-homocysteine + Ubiquinone-8 | cytosol | 2.1.1.64 | - | -
S-adenosyl-L-methionine:3-polyprenylcatechol 1-O-methyltransferase | S-Adenosyl-L-methionine + 3-Polyprenylcatechol <=> S-Adenosyl-homocysteine + 2-Polyprenyl-6-methoxyphenol | cytosol | 2.1.1.- | - | -
rxn03397 | S-Adenosyl-L-methionine + 2-Octaprenyl-6-methoxy-1,4-benzoquinone => S-Adenosyl-homocysteine + H+ + 2-Octaprenyl-3-methyl-6-methoxy-1,4-benzoquinone | cytosol | 2.1.1.- | - | -
rxn04673 | 1-4-Dihydroxy-2-naphthoate + Phytyl diphosphate => CO2 + PPi + H+ + Demethylphylloquinone | cytosol | 2.5.1.- | - | -
rxn04674 | S-Adenosyl-L-methionine + Demethylphylloquinone => S-Adenosyl-homocysteine + H+ + Vitamin K1 | cytosol | 2.1.1.- | - | -
s-adenosylmethione:2-demethylmenaquinol methyltransferase | S-Adenosyl-L-methionine + H+ + 2dmmq7 => S-Adenosyl-homocysteine + mql7 | cytosol | 2.1.1.- | - | -